# Protein biosynthesis > ribosome biogenesis > large ribosomal subunit (LSU) > LSU processome > pre-60S ribosomal subunit nuclear assembly > regulatory GTPase (NOG1)

Organism: Triticum dicoccoides
Source: MapMan bin assignment (PLAZA 5.0)

Genes assigned to this bin (3):
- LOC119298904 (nucleolar GTP-binding protein 1-like)
- LOC119335570 (nucleolar GTP-binding protein 1-like)
- TRIDC7AG019730

Identifier: 17.1.2.2.1.14
Parent bin: Protein biosynthesis > ribosome biogenesis > large ribosomal subunit (LSU) > LSU processome > pre-60S ribosomal subunit nuclear assembly
